Organism: Spirodela polyrhiza
Source: MapMan bin assignment (MapMan store resource 545)

Genes assigned to this bin (1):
- spipo28g0004800

MapMan bin: Protein biosynthesis > organelle machinery > plastidial ribosome biogenesis > small ribosomal subunit proteome > component cS22
Identifier: 17.6.2.3.22
Parent bin: Protein biosynthesis > organelle machinery > plastidial ribosome biogenesis > small ribosomal subunit proteome
